Protein modification > phosphorylation > TKL protein kinase superfamily > protein kinase (LRR-III)
Durio zibethinus, MapMan bin assignment (PLAZA 5.0)

Identifier: 18.4.1.3
Parent bin: Protein modification > phosphorylation > TKL protein kinase superfamily

Genes assigned to this bin (61):
- Duzib132G0155
- Duzib168G0504
- Duzib264G0199
- Duzib251G0868
- Duzib128G0447
- Duzib114G0284
- Duzib264G1206
- Duzib093G1126
- Duzib093G2155
- Duzib150G1117
- Duzib205G1822
- Duzib264G0105
- Duzib128G0476
- Duzib187G1814
- Duzib068G0154
- Duzib168G0957
- Duzib248G1375
- Duzib205G0729
- Duzib084G0064
- Duzib205G0333
- Duzib187G1354
- Duzib150G0857
- Duzib235G1034
- Duzib170G1138
- Duzib251G0771
- Duzib114G0285
- Duzib068G0968
- Duzib168G1005
- Duzib168G0904
- Duzib187G1091
- Duzib248G0780
- Duzib192G0331
- Duzib248G1647
- Duzib235G1488
- Duzib133G1315
- Duzib052G1210
- Duzib268G0858
- Duzib068G1348
- Duzib205G0252
- Duzib068G0942
- Duzib147G1429
- Duzib187G1834
- Duzib128G0585
- Duzib268G0069
- Duzib093G2035
- Duzib160G0070
- Duzib147G0716
- Duzib116G0902
- Duzib160G0585
- Duzib084G1423
- Duzib114G0025
- Duzib138G0320
- Duzib138G0921
- Duzib128G0408
- Duzib168G2135
- Duzib093G0716
- Duzib151G0435
- Duzib068G0670
- Duzib128G0695
- Duzib138G0952
- Duzib251G0709
